Phytohormone action > strigolactone
Lotus japonicus, MapMan bin assignment (PLAZA 5.0)

Identifier: 11.9
Parent bin: Phytohormone action
Child terms with annotated genes: Phytohormone action > strigolactone > biosynthesis (6); Phytohormone action > strigolactone > perception and signal transduction (13)

Phytohormone action > strigolactone > biosynthesis (6):
- Lj1g0012318
- Lj1g0018675
- Lj1g0019414
- Lj1g0022483
- Lj5g0006518
- Lj6g0022961

Phytohormone action > strigolactone > perception and signal transduction (13):
- Lj6g0006401
- Lj6g0018627
- Lj3g0009870
- Lj3g0028116
- LjContig00155g0009749
- Lj6g0010333
- Lj2g0006522
- Lj5g0003766
- Lj2g0008495
- Lj5g0015705
- Lj3g0006196
- Lj4g0009510
- Lj5g0024118
